MapMan bin: Cytoskeleton organisation > plastid movement > actin filament reorganisation factor (JAC1)
Species: Chenopodium quinoa
Database: MapMan bin assignment (PLAZA 5.0)
Identifier: 20.5.6
Parent bin: Cytoskeleton organisation > plastid movement

Genes assigned to this bin (2):
- AUR62041683
- LOC110686384 (J domain-containing protein required for chloroplast accumulation response 1-like)
